Valine, leucine and isoleucine degradation in Thermomicrobium roseum DSM 5159
Subsystem of EMBL GEMs Thermomicrobium roseum DSM 5159, a genome-scale metabolic model of Thermomicrobium roseum DSM 5159. It holds 5 reactions and 3 genes.
The model file names no subsystems; reactions are grouped by the subsystem or pathway that their identifiers have in BiGG, VMH, KEGG or MetaCyc, so a group may be only a fragment of its pathway.

- H2O + 2-Methylprop-2-enoyl-CoA => (S)-3-Hydroxyisobutyryl-CoA in the cytosol. 3-hydroxyacyl-CoA dehydratase (3-hydroxyisobutyryl-CoA) (mitochondria) (EC 4.2.1.17), no gene assigned.
- H2O + Trans-2-Methylbut-2-enoyl-CoA <=> (S)-3-Hydroxy-2-methylbutyryl-CoA in the cytosol. 2 Methylprop 2 enoyl CoA  2 Methylbut 2 enoyl CoA (EC 4.2.1.17), encoded by WP_012641455.1.
- Nicotinamide adenine dinucleotide + (S)-3-Hydroxy-2-methylbutyryl-CoA <=> H+ + Nicotinamide adenine dinucleotide - reduced + 2-Methyl-3-acetoacetyl-CoA in the cytosol. 3 hydroxyacyl CoA dehydrogenase  2 Methylacetoacetyl CoA (EC 1.1.1.35), encoded by WP_012642608.1.
- Coenzyme A + 2-Methyl-3-acetoacetyl-CoA => Acetyl-CoA + Propanoyl-CoA in the cytosol. 2-Methylacetyl-CoA thiolase (EC 2.3.1.9), encoded by WP_012642103.1.
- (S)-3-Methyl-2-oxopentanoate + Coenzyme A + Nicotinamide adenine dinucleotide => CO2 + Nicotinamide adenine dinucleotide - reduced + 2-Methylbutanoyl-CoA in the cytosol. 2-oxoisovalerate dehydrogenase (acylating; 3-methyl-2-oxopentanoate) (EC 1.2.1.25), no gene assigned.